# Cell cycle organisation > organelle division > plastid division > peptidoglycan system > UDP-N-acetylmuramic acid pentapeptide formation

Organism: Oryza sativa Kitaake
Source: MapMan bin assignment (PLAZA 5.0)

Cell cycle organisation > organelle division > plastid division > peptidoglycan system > UDP-N-acetylmuramic acid pentapeptide formation > enzyme MurE (1):
OsKitaake10g182400

Cell cycle organisation > organelle division > plastid division > peptidoglycan system > UDP-N-acetylmuramic acid pentapeptide formation > D-alanine:D-alanine ligase (DDL) (1):
- OsKitaake07g282500

Identifier: 13.6.1.8.2
Parent bin: Cell cycle organisation > organelle division > plastid division > peptidoglycan system
Child terms with annotated genes: Cell cycle organisation > organelle division > plastid division > peptidoglycan system > UDP-N-acetylmuramic acid pentapeptide formation > enzyme MurE (1); Cell cycle organisation > organelle division > plastid division > peptidoglycan system > UDP-N-acetylmuramic acid pentapeptide formation > D-alanine:D-alanine ligase (DDL) (1)
